# Carbohydrate metabolism > nucleotide sugar biosynthesis > UDP-D-galacturonic acid biosynthesis

Organism: Brassica oleracea
Source: MapMan bin assignment (PLAZA 5.0)

Carbohydrate metabolism > nucleotide sugar biosynthesis > UDP-D-galacturonic acid biosynthesis > UDP-D-glucuronic acid 4-epimerase (9):
- BolC1t00842H
- BolC1t03930H
- BolC2t10131H
- BolC3t15348H
- BolC3t17593H
- BolC7t41826H
- BolC7t46249H
- BolC9t52947H
- BolC9t56268H

Carbohydrate metabolism > nucleotide sugar biosynthesis > UDP-D-galacturonic acid biosynthesis > salvage biosynthesis (1):
- BolC5t34395H

Identifier: 3.13.4
Parent bin: Carbohydrate metabolism > nucleotide sugar biosynthesis
Child terms with annotated genes: Carbohydrate metabolism > nucleotide sugar biosynthesis > UDP-D-galacturonic acid biosynthesis > UDP-D-glucuronic acid 4-epimerase (9); Carbohydrate metabolism > nucleotide sugar biosynthesis > UDP-D-galacturonic acid biosynthesis > salvage biosynthesis (1)
